One subsystem of EMBL GEMs Muricauda antarctica CGMCC 1 12174, a genome-scale metabolic model of Muricauda antarctica CGMCC 1 12174: 4 reactions and 8 genes.
The model file names no subsystems; reactions are grouped by the subsystem or pathway that their identifiers have in BiGG, VMH, KEGG or MetaCyc, so a group may be only a fragment of its pathway.

- FAD + Glycerol 3-phosphate → Dihydroxyacetone phosphate + FADH2 in the cytosol. Glycerol-3-phosphate dehydrogenase (FAD) (EC 1.1.99.5), encoded by WP_072876930.1.
- Myo-Inositol + NAD+ → H+ + NADH + 2-Inosose in the cytosol. Inositol 2-dehydrogenase (EC 1.1.1.18), encoded by WP_072881451.1 or WP_072882040.1.
- Acetoacetate + Succinyl-CoA → Acetoacetyl-CoA + Succinate in the cytosol. 3-oxoacid CoA-transferase (Succinyl-CoA: acetoacetate) (EC 2.8.3.5), encoded by WP_072876669.1 or WP_072876671.1 or (WP_072876669.1 and WP_072876671.1).
- Menaquinone 8 [cytosol] + Succinate [cytosol] + 2 H+ [periplasm] → Fumarate [cytosol] + 2 H+ [cytosol] + Menaquinol 8 [cytosol]. Fumarate reductase / succinate dehydrogenase (irreversible) (periplasmic, membrane potential dissipating), encoded by WP_072876679.1 and WP_072876681.1 and WP_072876683.1.

Genes: WP_072876679.1, WP_072876681.1, WP_072876683.1, WP_072876930.1, WP_072881451.1, WP_072882040.1, WP_072876669.1, WP_072876671.1

Subsystem: Central Metabolism